Organism: Beta vulgaris
Source: MapMan bin assignment (PLAZA 5.0)

Genes assigned to this bin (1):
- EL10Ac5g12491

MapMan bin: Cell cycle organisation > mitosis and meiosis > meiotic recombination > DNA strand exchange > DMC1-recruitment protein (BRCA2)
Identifier: 13.3.5.4.2
Parent bin: Cell cycle organisation > mitosis and meiosis > meiotic recombination > DNA strand exchange
